Regulon: LOC_Os02g56250 targets
Species: Oryza sativa Japonica Group
Database: PlantRegMap
Family: GATA
Method: promoter motif matches that lie in conserved elements or pass the FunTFBS conservation filter

Targets with a functional binding site (FunTFBS) (22):
LOC_Os01g32810, LOC_Os07g40986, LOC_Os09g10820, LOC_Os05g32340, LOC_Os04g03600, LOC_Os06g24200, LOC_Os02g28920, LOC_Os07g07550, LOC_Os06g33520, LOC_Os12g03690, LOC_Os12g08280, LOC_Os10g02509, LOC_Os10g23100, LOC_Os03g10500, LOC_Os03g21590, LOC_Os08g30110, LOC_Os06g19580, LOC_Os01g07920, LOC_Os08g07020, LOC_Os01g42870, LOC_Os11g03680, LOC_Os10g13800

Targets with a motif in a conserved element (63):
LOC_Os10g38070, LOC_Os08g21840, LOC_Os06g40160, LOC_Os01g48600, LOC_Os08g10550, LOC_Os01g34890, LOC_Os03g54170, LOC_Os07g37550, LOC_Os02g19880, LOC_Os02g52480, LOC_Os10g08790, LOC_Os02g35950, LOC_Os01g52560, LOC_Os12g06200, LOC_Os06g51440, LOC_Os04g05080, LOC_Os01g62300, LOC_Os08g43880, LOC_Os05g03740, LOC_Os08g32720, LOC_Os09g33960, LOC_Os04g04080, LOC_Os02g22170, LOC_Os06g40150, LOC_Os09g19940,
LOC_Os07g32440, LOC_Os12g24250, LOC_Os02g58350, LOC_Os04g01230, LOC_Os02g19320, LOC_Os03g61570, LOC_Os01g16670, LOC_Os05g32830, LOC_Os03g19340, LOC_Os06g01360, LOC_Os03g61580, LOC_Os03g56630, LOC_Os03g14260, LOC_Os01g07550, LOC_Os06g51480, LOC_Os02g38574, LOC_Os06g39120, LOC_Os03g13130, LOC_Os01g14040, LOC_Os02g24598, LOC_Os08g06400, LOC_Os10g34064, LOC_Os12g41890, LOC_Os06g36050, LOC_Os06g12360,
LOC_Os06g10870, LOC_Os08g43760, LOC_Os09g27890, LOC_Os04g01550, LOC_Os09g16570, LOC_Os04g54200, LOC_Os07g32730, LOC_Os05g07920, LOC_Os12g17820, LOC_Os08g43890, LOC_Os12g34016, LOC_Os01g43380, LOC_Os09g24900
